Pathway: Cationic antimicrobial peptide (CAMP) resistance - Thiorhodovibrio winogradskyi
KEGG pathway twg01503
Organism: Thiorhodovibrio winogradskyi (Prokaryotes > Bacteria > other Gammaproteobacteria > Thiorhodovibrio)
The steps and any description are KEGG's general ones. This genome's genes are matched to them by orthology.
Class: Human Diseases > Drug resistance: antimicrobial

Interactions and regulation (reference wiring, genes placed by orthology)
- Key: -> activation, -| inhibition, => induced expression, =| repressed expression, --- binding, -+- dissociation, ..> indirect effect, -/- lost interaction, ... state change.
- bepF_1 group (bepF_1, mdtE_2, srpA, mdtA_2, Thiowin_04697 [acrA]) --- bepG_1 group (bepG_1, mexB_1, bepE, mexB_2)
- the complex of bepF_1 group + bepG_1 group --- tolC
- lpxA_1/lpxA_2 -> KDO2-lipid A

Genes
- arnD (Thiowin_03153): putative 4-deoxy-4-formamido-L-arabinose-phosphoundecaprenol deformylase ArnD [K13014; EC 3.5.1.-]
- amiC (Thiowin_04014): N-acetylmuramoyl-L-alanine amidase AmiC precursor [K01448; EC 3.5.1.28]
- degP1 (Thiowin_01635): putative periplasmic serine endoprotease DegP-like precursor [K04771; EC 3.4.21.107]
- mucD_1 (Thiowin_02222): putative periplasmic serine endoprotease DegP-like precursor [K04771; EC 3.4.21.107]
- dsbA_1 (Thiowin_01988): Thiol:disulfide interchange protein DsbA precursor [K03673; EC 1.8.4.15]
- dsbA_2 (Thiowin_02628): Thiol:disulfide interchange protein DsbA precursor [K03673; EC 1.8.4.15]
- bepF_1 (Thiowin_00277): Efflux pump periplasmic linker BepF [K03585]
- mdtE_2 (Thiowin_02175): Multidrug resistance protein MdtE precursor [K03585]
- srpA (Thiowin_03417): Solvent efflux pump periplasmic linker SrpA precursor [K03585]
- Thiowin_04697: multidrug resistance protein MdtN [K03585]
- mdtA_2 (Thiowin_05098): Multidrug transporter MdtA [K03585]
- bepG_1 (Thiowin_00276): Efflux pump membrane transporter BepG [K18138]
- mexB_1 (Thiowin_02174): Multidrug-efflux transporter MexB [K18138]
- bepE (Thiowin_03418): Efflux pump membrane transporter BepE [K18138]
- mexB_2 (Thiowin_05099): Multidrug-efflux transporter MexB [K18138]
- tolC (Thiowin_02623): Outer membrane protein TolC precursor [K12340]
- lpxA_1 (Thiowin_01622): Acyl-[acyl-carrier-protein]--UDP-N-acetylglucosamine O-acyltransferase [K00677; EC 2.3.1.129]
- lpxA_2 (Thiowin_03075): Acyl-[acyl-carrier-protein]--UDP-N-acetylglucosamine O-acyltransferase [K00677; EC 2.3.1.129]
